Purine nucleoside salvage in Nocardioides aurantiacus

Class: Purine metabolism. Proteins placed by automatic annotation (unreviewed entries).

Member: purine-nucleoside phosphorylase (EC 2.4.2.1). Genes: EDD33_0911 (A0A3N2CRN2)
  a purine D-ribonucleoside + phosphate = a purine nucleobase + alpha-D-ribose 1-phosphate [RHEA:19805]
Member: purine-nucleoside phosphorylase (EC 2.4.2.1). Genes: EDD33_0722 (A0A3N2CQV4)
  a purine 2'-deoxy-D-ribonucleoside + phosphate = a purine nucleobase + 2-deoxy-alpha-D-ribose 1-phosphate [RHEA:36431]
